Pathway: Valine, leucine and isoleucine biosynthesis - Pseudomonas denitrificans (nom. rej.)
KEGG pathway pden00290
Organism: Pseudomonas denitrificans (nom. rej.) (Prokaryotes > Bacteria > other Gammaproteobacteria > Halopseudomonas)
Genes are placed on KEGG's reference pathway by orthology. The organism may not use every step.
Class: Metabolism > Amino acid metabolism

Valine/isoleucine biosynthesis, pyruvate => valine / 2-oxobutanoate => isoleucine (module M00019, complete in this genome)
Step 1: Pyruvate => (S)-2-Acetolactate. (S)-2-Acetolactate + CO2 <=> 2 Pyruvate (R00226, EC 2.2.1.6). Catalysed by acetolactate synthase I/II/III large subunit: F1C79_15215, F1C79_17605, F1C79_19425; acetolactate synthase I/III small subunit: ilvN (F1C79_19420).
Step 2: (S)-2-Acetolactate <=> 3-Hydroxy-3-methyl-2-oxobutanoic acid (R05071, EC 1.1.1.86). Catalysed by ketol-acid reductoisomerase: ilvC (F1C79_19415).
Step 3: 3-Hydroxy-3-methyl-2-oxobutanoic acid <=> (R)-2,3-Dihydroxy-3-methylbutanoate. (R)-2,3-Dihydroxy-3-methylbutanoate + NADP+ <=> 3-Hydroxy-3-methyl-2-oxobutanoic acid + NADPH + H+ (R04440, EC 1.1.1.86). Catalysed by ketol-acid reductoisomerase: ilvC.
* Alternative to steps 2-3: (S)-2-Acetolactate => (R)-2,3-Dihydroxy-3-methylbutanoate. (R)-2,3-Dihydroxy-3-methylbutanoate + NADP+ <=> (S)-2-Acetolactate + NADPH + H+ (R04439, EC 1.1.1.86). Catalysed by ketol-acid reductoisomerase: ilvC.
Step 4: (R)-2,3-Dihydroxy-3-methylbutanoate => 3-Methyl-2-oxobutanoic acid. (R)-2,3-Dihydroxy-3-methylbutanoate <=> 3-Methyl-2-oxobutanoic acid + H2O (R04441, EC 4.2.1.9). Catalysed by dihydroxy-acid dehydratase: ilvD (F1C79_22465).
Step 5: 3-Methyl-2-oxobutanoic acid => L-Valine. L-Valine + 2-Oxoglutarate <=> 3-Methyl-2-oxobutanoic acid + L-Glutamate (R01214, EC 2.6.1.42). Catalysed by branched-chain amino acid aminotransferase: F1C79_28915.
Step 6: New starting compound: 2-Oxobutanoate => (S)-2-Aceto-2-hydroxybutanoate. Pyruvate + 2-Oxobutanoate <=> (S)-2-Aceto-2-hydroxybutanoate + CO2 (R08648, EC 2.2.1.6). Catalysed by acetolactate synthase I/II/III large subunit: F1C79_15215, F1C79_17605, F1C79_19425; acetolactate synthase I/III small subunit: ilvN.
Step 7: (S)-2-Aceto-2-hydroxybutanoate <=> (R)-3-Hydroxy-3-methyl-2-oxopentanoate (R05069, EC 1.1.1.86). Catalysed by ketol-acid reductoisomerase: ilvC.
Step 8: (R)-3-Hydroxy-3-methyl-2-oxopentanoate <=> (R)-2,3-Dihydroxy-3-methylpentanoate. (R)-2,3-Dihydroxy-3-methylpentanoate + NADP+ <=> (R)-3-Hydroxy-3-methyl-2-oxopentanoate + NADPH + H+ (R05068, EC 1.1.1.86). Catalysed by ketol-acid reductoisomerase: ilvC.
Step 9: (R)-2,3-Dihydroxy-3-methylpentanoate => (S)-3-Methyl-2-oxopentanoic acid. (R)-2,3-Dihydroxy-3-methylpentanoate <=> (S)-3-Methyl-2-oxopentanoic acid + H2O (R05070, EC 4.2.1.9). Catalysed by dihydroxy-acid dehydratase: ilvD.
Step 10: (S)-3-Methyl-2-oxopentanoic acid => L-Isoleucine. L-Isoleucine + 2-Oxoglutarate <=> (S)-3-Methyl-2-oxopentanoic acid + L-Glutamate (R02199, EC 2.6.1.42). Catalysed by branched-chain amino acid aminotransferase: F1C79_28915.

Leucine biosynthesis, 2-oxoisovalerate => 2-oxoisocaproate (module M00432, partly present)
Step 1: 3-Methyl-2-oxobutanoic acid + Acetyl-CoA => alpha-Isopropylmalate. alpha-Isopropylmalate + CoA <=> Acetyl-CoA + 3-Methyl-2-oxobutanoic acid + H2O (R01213, EC 2.3.3.13). Catalysed by 2-isopropylmalate synthase: leuA (F1C79_17050).
Step 2: alpha-Isopropylmalate <=> (2R,3S)-3-Isopropylmalate. alpha-Isopropylmalate <=> 2-Isopropylmaleate + H2O (R03968, EC 4.2.1.33). Catalysed by 3-isopropylmalate/(R)-2-methylmalate dehydratase small subunit: leuD (F1C79_14135). Then: (2R,3S)-3-Isopropylmalate <=> 2-Isopropylmaleate + H2O (R04001, EC 4.2.1.33). Catalysed by 3-isopropylmalate/(R)-2-methylmalate dehydratase small subunit: leuD.
Step 3: (2R,3S)-3-Isopropylmalate => 4-Methyl-2-oxopentanoate. (2R,3S)-3-Isopropylmalate + NAD+ <=> (2S)-2-Isopropyl-3-oxosuccinate + NADH + H+ (R04426, EC 1.1.1.85). Catalysed by 3-isopropylmalate dehydrogenase: leuB (F1C79_14125). Then: 4-Methyl-2-oxopentanoate + CO2 <=> (2S)-2-Isopropyl-3-oxosuccinate (R01652). Non-enzymatic.

Further reactions
* L-Threonine => 2-Oxobutanoate. L-Threonine <=> 2-Oxobutanoate + Ammonia (R00996, EC 4.3.1.19). Catalysed by threonine dehydratase: ilvA (F1C79_22695), eutB (F1C79_24695).
* (R)-2-Methylmalate => 2-Methylmaleate. (R)-2-Methylmalate <=> 2-Methylmaleate + H2O (R03896, EC 4.2.1.35). Catalysed by 3-isopropylmalate/(R)-2-methylmalate dehydratase small subunit: leuD.
* 2-Methylmaleate => D-erythro-3-Methylmalate. 2-Methylmaleate + H2O <=> D-erythro-3-Methylmalate (R03898, EC 4.2.1.35). Catalysed by 3-isopropylmalate/(R)-2-methylmalate dehydratase small subunit: leuD.
* D-erythro-3-Methylmalate => 2-Oxobutanoate. 2-Oxobutanoate + CO2 + NADH + H+ <=> D-erythro-3-Methylmalate + NAD+ (R00994, EC 1.1.1.85). Catalysed by 3-isopropylmalate dehydrogenase: leuB.
* 3-Methyl-2-oxobutanoic acid <=> L-Valine. L-Valine + Pyruvate <=> 3-Methyl-2-oxobutanoic acid + L-Alanine (R01215, EC 2.6.1.66). Catalysed by alanine-synthesizing transaminase: F1C79_12985.
* 3-Methyl-2-oxobutanoic acid => L-Valine. L-Valine + H2O + NAD+ <=> 3-Methyl-2-oxobutanoic acid + Ammonia + NADH + H+ (R01434, EC 1.4.1.9). Catalysed by leucine dehydrogenase: F1C79_18210.
* (S)-3-Methyl-2-oxopentanoic acid => L-Isoleucine. L-Isoleucine + NAD+ + H2O <=> (S)-3-Methyl-2-oxopentanoic acid + Ammonia + NADH + H+ (R02196, EC 1.4.1.9). Catalysed by leucine dehydrogenase: F1C79_18210.
* L-Leucine <=> 4-Methyl-2-oxopentanoate. L-Leucine + H2O + NAD+ <=> 4-Methyl-2-oxopentanoate + Ammonia + NADH + H+ (R01088, EC 1.4.1.9). Catalysed by leucine dehydrogenase: F1C79_18210.
* L-Leucine <=> 4-Methyl-2-oxopentanoate. L-Leucine + 2-Oxoglutarate <=> 4-Methyl-2-oxopentanoate + L-Glutamate (R01090, EC 2.6.1.42). Catalysed by branched-chain amino acid aminotransferase: F1C79_28915.

Modules complete in this genome
* Valine/isoleucine biosynthesis, pyruvate => valine / 2-oxobutanoate => isoleucine (M00019)
* Isoleucine biosynthesis, threonine => 2-oxobutanoate => isoleucine (M00570)
